Organism: Novosphingobium malaysiense. Proteins placed by automatic annotation (unreviewed entries).

Sub-pathway: UDP from UMP (UMPK route)
Step 1 of 1: UMP kinase (EC 2.7.4.22). Genes: pyrH (LK12_09065, A0A0B1ZP72)
  UMP + ATP = UDP + ADP [RHEA:24400]

Sub-pathway: CTP from UDP
Step 2 of 2: CTP synthase (glutamine hydrolyzing) (EC 6.3.4.2). Genes: pyrG (LK12_12255, A0A0B1ZQT9)
  UTP + L-glutamine + ATP + H2O = CTP + L-glutamate + ADP + phosphate + 2 H(+) [RHEA:26426]
  UTP + NH4(+) + ATP = CTP + ADP + phosphate + 2 H(+) [RHEA:16597]
  L-glutamine + H2O = L-glutamate + NH4(+) [RHEA:15889]

Pathway: CTP biosynthesis via de novo pathway (pyrimidine metabolism) in Novosphingobium malaysiense.
